MapMan bin: External stimuli response > pathogen > pattern-triggered immunity (PTI) network > fungal elicitor response > CERK1-LYK5 chitin receptor complex > component CERK1
Species: Beta vulgaris
Database: MapMan bin assignment (PLAZA 5.0)
Identifier: 26.9.1.2.1.2
Parent bin: External stimuli response > pathogen > pattern-triggered immunity (PTI) network > fungal elicitor response > CERK1-LYK5 chitin receptor complex

Genes assigned to this bin (4):
EL10Ac2g03823, EL10Ac5g11856, EL10Ac5g11857, EL10Ac7g17034
